Organism: Psychrobacter luti. Proteins placed by automatic annotation (unreviewed entries).

Member: diacylglycerol O-acyltransferase (EC 2.3.1.20). Genes: FHS24_001214 (A0A839TGP3)
  an acyl-CoA + a 1,2-diacyl-sn-glycerol = a triacyl-sn-glycerol + CoA [RHEA:10868]

Pathway: triacylglycerol biosynthesis (glycerolipid metabolism) in Psychrobacter luti.
